Organism: Saccharum spontaneum
Source: MapMan bin assignment (PLAZA 5.0)

Genes assigned to this bin (3):
- Sspon.03G0024720-1A
- Sspon.03G0024710-1A
- Sspon.03G0024710-2B

MapMan bin: Protein biosynthesis > translation initiation > Pre-Initiation Complex (PIC) module > eIF3 mRNA-to-PIC binding complex > component eIF3l
Identifier: 17.4.1.3.12
Parent bin: Protein biosynthesis > translation initiation > Pre-Initiation Complex (PIC) module > eIF3 mRNA-to-PIC binding complex
